# Steroid biosynthesis - Exiguobacterium sp. U13-1
KEGG pathway exu00100
Organism: Exiguobacterium sp. U13-1 (Prokaryotes > Bacteria > Bacilli > Exiguobacterium)
Projected from a reference pathway through KEGG orthologs, so not all of it need apply to this organism.
Class: Metabolism > Lipid metabolism

[Reactions]
- trans,trans-Farnesyl diphosphate => Presqualene diphosphate. 2 trans,trans-Farnesyl diphosphate <=> Diphosphate + Presqualene diphosphate (R00702, EC 2.5.1.21). Catalysed by farnesyl-diphosphate farnesyltransferase: ESP131_15580.
- Presqualene diphosphate => Squalene. Presqualene diphosphate + NADPH + H+ <=> Diphosphate + Squalene + NADP+ (R02872, EC 2.5.1.21). Catalysed by farnesyl-diphosphate farnesyltransferase: ESP131_15580.
